A KEGG organism pathway
Organism: Candidatus Nitrosomarinus catalinensis (Prokaryotes > Archaea > Nitrososphaerota > Nitrosomarinus)
The steps and any description are KEGG's general ones. This genome's genes are matched to them by orthology.

[Reactions]
  D-Glutamine => D-Glutamate. D-Glutamine + H2O <=> D-Glutamate + Ammonia (R01579, EC 3.5.1.2). Catalysed by phosphoribosylformylglycinamidine synthase subunit PurQ / glutaminase: pfpI (NMSP_0736).
  L-Glutamate <=> D-Glutamate (R00260, EC 5.1.1.3). Catalysed by glutamate racemase: NMSP_0063.

The pathway described above: D-Amino acid metabolism - Candidatus Nitrosomarinus catalinensis
KEGG pathway nct00470
Class: Metabolism > Metabolism of other amino acids
